D-erythroascorbate biosynthesis in Huiozyma naganishii CBS 8797

Class: Cofactor biosynthesis. Proteins placed by automatic annotation (unreviewed entries).

Sub-pathway: dehydro-D-arabinono-1,4-lactone from D-arabinose
Step 2 of 2: D-arabinono-1,4-lactone oxidase (EC 1.1.3.37). Genes: KNAG0J00130 (KNAG_0J00130, J7SAE6)
  D-arabinono-1,4-lactone + O2 = dehydro-D-arabinono-1,4-lactone + H2O2 + H(+) [RHEA:23756]
